(R)-pantothenate biosynthesis in Aspergillus brasiliensis CBS 101740

Class: Cofactor biosynthesis. Proteins placed by automatic annotation (unreviewed entries).

Sub-pathway: (R)-pantoate from 3-methyl-2-oxobutanoate
Step 1 of 2: 3-methyl-2-oxobutanoate hydroxymethyltransferase (EC 2.1.2.11). Genes: ASPBRDRAFT_37250 (A0A1L9V289)
  (6R)-5,10-methylene-5,6,7,8-tetrahydrofolate + 3-methyl-2-oxobutanoate + H2O = 2-dehydropantoate + (6S)-5,6,7,8-tetrahydrofolate [RHEA:11824]

Sub-pathway: (R)-pantothenate from (R)-pantoate and beta-alanine
Step 1 of 1: pantoate--beta-alanine ligase (AMP-forming) (EC 6.3.2.1). Genes: ASPBRDRAFT_160029 (A0A1L9U9B8)
  (R)-pantoate + beta-alanine + ATP = (R)-pantothenate + AMP + diphosphate + H(+) [RHEA:10912]
